Organism: Citrus clementina
Source: MapMan bin assignment (PLAZA 5.0)

Genes assigned to this bin (1):
- LOC18040217 (phosphatidylinositol N-acetylglucosaminyltransferase subunit A)

MapMan bin: Protein modification > lipidation > glycophosphatidylinositol (GPI) anchor addition > GPI pre-assembly > GPI N-acetylglucosamine transferase complex > component PIG-A
Identifier: 18.3.4.1.1.1
Parent bin: Protein modification > lipidation > glycophosphatidylinositol (GPI) anchor addition > GPI pre-assembly > GPI N-acetylglucosamine transferase complex
